One subsystem of Gut microbiome atlas model msp_1993, a genome-scale metabolic model of unclassified Clostridiales 5 (metagenomic species pangenome msp_1993): 46 reactions.
The model file names no subsystems; reactions are grouped by the subsystem or pathway that their identifiers have in BiGG, VMH, KEGG or MetaCyc, so a group may be only a fragment of its pathway.

1. ATP phosphohydrolase (protein-secreting), EC 3.6.1.3, 3.6.1.5, 3.6.1.8, 3.6.1.15, 3.6.3.1, 3.6.3.2, 3.6.3.3, 3.6.3.4, 3.6.3.5, 3.6.3.6, 3.6.3.7, 3.6.3.8, 3.6.3.9, 3.6.3.10, 3.6.3.11, 3.6.3.12, 3.6.3.14, 3.6.3.15, 3.6.3.16, 3.6.3.17, 3.6.3.18, 3.6.3.19, 3.6.3.20, 3.6.3.21, 3.6.3.22, 3.6.3.23, 3.6.3.24, 3.6.3.25, 3.6.3.26, 3.6.3.27, 3.6.3.28, 3.6.3.29, 3.6.3.30, 3.6.3.31, 3.6.3.32, 3.6.3.33, 3.6.3.34, 3.6.3.35, 3.6.3.36, 3.6.3.37, 3.6.3.38, 3.6.3.39, 3.6.3.40, 3.6.3.41, 3.6.3.42, 3.6.3.43, 3.6.3.44, 3.6.3.46, 3.6.3.47, 3.6.3.48, 3.6.3.49, 3.6.3.50, 3.6.3.51, 3.6.3.52, 3.6.3.53, 3.6.4.1, 3.6.4.2, 3.6.4.3, 3.6.4.4, 3.6.4.5, 3.6.4.6, 3.6.4.7, 3.6.4.8, 3.6.4.9, 3.6.4.10, 3.6.4.11, 3.6.1.-
   H2O + ATP => ADP + Phosphate + H+  (cytosol)

2. ATP:AMP phosphotransferase, EC 2.7.4.3
   ATP + AMP <=> 2 ADP  (cytosol)

3. ATP:carbamate phosphotransferase, EC 2.7.2.2
   ATP + CO2 + NH3 <=> ADP + H+ + Carbamoylphosphate  (cytosol)

4. AMP phosphoribohydrolase, EC 3.2.2.4
   H2O + AMP <=> ribose-5-phosphate + Adenine  (cytosol)

5. AMP:pyrophosphate phosphoribosyltransferase, EC 2.4.2.7, 2.4.2.8
   PRPP + Adenine => PPi + AMP  (cytosol)

6. Adenosine 5'-monophosphate phosphohydrolase, EC 3.1.3.5, 3.1.3.5
   H2O + AMP => Phosphate + H+ + Adenosine  (cytosol)

7. Guanosine 5'-triphosphate pyrophosphohydrolase, EC 3.6.1.8, 3.6.1.19
   H2O + GTP => PPi + GMP  (cytosol)

8. ATP:(d)GMP phosphotransferase, EC 2.7.4.8
   ATP + GMP <=> ADP + GDP  (cytosol)

9. Guanosine 5'-monophosphate phosphohydrolase, EC 3.1.3.5, 3.1.3.5
   H2O + GMP => Phosphate + H+ + Guanosine  (cytosol)

10. guanosine:orthophosphate ribosyltransferase, EC 2.4.2.1, 2.4.2.15
   Phosphate + H+ + Guanosine <=> Guanine + Ribose 1-phosphate  (cytosol)

11. GMP:pyrophosphate phosphoribosyltransferase, EC 2.4.2.7, 2.4.2.8, 2.4.2.22
   PRPP + Guanine => PPi + GMP  (cytosol)

12. Xanthosine-5'-phosphate:ammonia ligase (AMP-forming), EC 6.3.4.1, 6.3.5.2
   ATP + NH3 + XMP <=> PPi + AMP + H+ + GMP  (cytosol)

13. Deoxyguanosine:orthophosphate ribosyltransferase, EC 2.4.2.1, 2.4.2.4
   Phosphate + H+ + Deoxyguanosine <=> Guanine + deoxyribose-1-phosphate  (cytosol)

14. GTP:pyruvate O2-phosphotransferase, EC 2.7.1.40
   GDP + Phosphoenolpyruvate => Pyruvate + GTP  (cytosol)

15. Inosine 5'-triphosphate pyrophosphohydrolase, EC 3.6.1.8, 3.6.1.19
   H2O + ITP => PPi + IMP  (cytosol)

16. Inosine 5'-monophosphate phosphohydrolase, EC 3.1.3.5, 3.1.3.5
   H2O + IMP => Phosphate + H+ + Inosine  (cytosol)

17. IMP 1,2-hydrolase (decyclizing), EC 3.5.4.10
   H2O + IMP <=> FAICAR  (cytosol)

18. IMP:NAD+ oxidoreductase, EC 1.1.1.205
   H2O + NAD + IMP <=> NADH + H+ + XMP  (cytosol)

19. Xanthosine-5'-phosphate:L-glutamine amido-ligase (AMP-forming), EC 6.3.5.2
   H2O + ATP + L-Glutamine + XMP => PPi + AMP + L-Glutamate + H+ + GMP  (cytosol)

20. Xanthosine 5'-phosphate phosphohydrolase, EC 3.1.3.5, 3.1.3.5
   H2O + XMP => Phosphate + H+ + Xanthosine  (cytosol)

21. IMP:L-aspartate ligase (GDP-forming), EC 6.3.4.4
   GTP + L-Aspartate + IMP <=> Phosphate + GDP + 2 H+ + Adenylosuccinate  (cytosol)

22. N6-(1,2-Dicarboxyethyl)AMP AMP-lyase, EC 4.3.2.2
   Adenylosuccinate <=> AMP + Fumarate  (cytosol)

23. 1-(5'-Phosphoribosyl)-5-amino-4-(N-succinocarboxamide)-imidazole, EC 4.3.2.2
   SAICAR <=> Fumarate + AICAR  (cytosol)

24. 10-Formyltetrahydrofolate:5'-phosphoribosyl-5-amino-4-, EC 2.1.2.3
   10-Formyltetrahydrofolate + AICAR => Tetrahydrofolate + FAICAR  (cytosol)

25. ADPribose ribophosphohydrolase, EC 3.6.1.13
   H2O + ADPribose => AMP + ribose-5-phosphate  (cytosol)

26. 5-Phosphoribosylamine:pyrophosphate phosphoribosyltransferase, EC 2.4.2.14
   H2O + L-Glutamine + PRPP => PPi + L-Glutamate + 5-Phosphoribosylamine  (cytosol)

27. 5-Phospho-D-ribosylamine:glycine ligase (ADP-forming), EC 6.3.4.13
   ATP + Glycine + 5-Phosphoribosylamine => ADP + Phosphate + H+ + GAR  (cytosol)

28. 10-Formyltetrahydrofolate:5'-phosphoribosylglycinamide, EC 2.1.2.2
   10-Formyltetrahydrofolate + GAR => H+ + Tetrahydrofolate + N-Formyl-GAR  (cytosol)

29. 5'-Phosphoribosylformylglycinamide:L-glutamine amido-ligase, EC 6.3.5.3
   H2O + ATP + L-Glutamine + N-Formyl-GAR => ADP + Phosphate + L-Glutamate + H+ + 5'-Phosphoribosylformylglycinamidine  (cytosol)

30. 2-(Formamido)-N1-(5-phosphoribosyl)acetamidine cyclo-ligase, EC 6.3.3.1
   ATP + 5'-Phosphoribosylformylglycinamidine <=> ADP + Phosphate + H+ + AIR  (cytosol)

31. IMP:pyrophosphate phosphoribosyltransferase, EC 2.4.2.8
   PRPP + HYXN => PPi + IMP  (cytosol)

32. XMP:pyrophosphate phosphoribosyltransferase, EC 2.4.2.22, 2.4.2.8
   PRPP + XAN => PPi + XMP  (cytosol)

33. XTP pyrophosphohydrolase, EC 3.6.1.19
   H2O + XTP => PPi + XMP  (cytosol)

34. 2'-Deoxyinosine-5'-triphosphate pyrophosphohydrolase, EC 3.6.1.19
   H2O + dITP => PPi + dIMP  (cytosol)

35. 2',3'-Cyclic AMP 3'-nucleotidohydrolase, EC 3.1.4.16
   H2O + 2',3'-Cyclic AMP => 3'-AMP  (cytosol)

36. 3'-Adenosine monophosphate phosphohydrolase, EC 3.1.3.6
   H2O + 3'-AMP => Phosphate + H+ + Adenosine  (cytosol)

37. 1-(5'-Phosphoribosyl)-5-amino-4-imidazolecarboxamide:pyrophosphate, EC 2.4.2.7
   PRPP + 5-Amino-4-imidazolecarboxyamide => PPi + AICAR  (cytosol)

38. 1-(5-Phosphoribosyl)-5-amino-4-carboxyimidazole:L-aspartate ligase, EC 6.3.2.6
   ATP + L-Aspartate + 5'-Phosphoribosyl-4-carboxy-5-aminoimidazole => ADP + Phosphate + 2 H+ + SAICAR  (cytosol)

39. 2',3'-Cyclic GMP 3'-nucleotidohydrolase, EC 3.1.4.16
   H2O + 2',3'-Cyclic GMP => Gp  (cytosol)

40. Guanosine 3'-phosphate phosphohydrolase, EC 3.1.3.6
   H2O + Gp => Phosphate + H+ + Guanosine  (cytosol)

41. 5-carboxyamino-1-(5-phospho-D-ribosyl)imidazole carboxymutase, EC 5.4.99.18
   5'-Phosphoribosyl-4-carboxy-5-aminoimidazole => H+ + 5-phosphoribosyl-5-carboxyaminoimidazole  (cytosol)

42. 2'-Deoxyguanosine 5'-triphosphate pyrophosphohydrolase, EC 3.6.1.19
   H2O + dGTP => PPi + dGMP  (cytosol)

43. 2'-Deoxyguanosine 5'-monophosphate phosphohydrolase, EC 3.1.3.5, 3.1.3.5
   H2O + dGMP => Phosphate + H+ + Deoxyguanosine  (cytosol)

44. dGTP triphosphohydrolase, EC 3.1.5.1
   H+ + Deoxyguanosine + Triphosphate => H2O + dGTP  (cytosol)

45. ATP:(d)GMP phosphotransferase, EC 2.7.4.12, 2.7.4.8
   ATP + dGMP <=> ADP + dGDP  (cytosol)

46. dATP:pyruvate O2-phosphotransferase, EC 2.7.1.40
   Phosphoenolpyruvate + dGDP => Pyruvate + dGTP  (cytosol)

Subsystem: Purine metabolism